Organism: Brunnivagina elsteri CCALA 953. Proteins placed by automatic annotation (unreviewed entries).

Member: dTDP-4-dehydrorhamnose 3,5-epimerase (EC 5.1.3.13). Genes: rfbC (CK510_12410, A0A2A2TJ73)
  dTDP-4-dehydro-6-deoxy-alpha-D-glucose = dTDP-4-dehydro-beta-L-rhamnose [RHEA:16969]
Other members. Genes: CK510_03355 (A0A2A2TP63), rfbD (CK510_02330, A0A2A2TQF4)

Pathway: dTDP-L-rhamnose biosynthesis (carbohydrate biosynthesis) in Brunnivagina elsteri CCALA 953.
